RNA biosynthesis > RNA polymerase II-dependent transcription > transcription initiation > TFIIa basal transcription factor heterodimer
Malus domestica, MapMan bin assignment (PLAZA 5.0)

Identifier: 15.3.3.1
Parent bin: RNA biosynthesis > RNA polymerase II-dependent transcription > transcription initiation
Child terms with annotated genes: RNA biosynthesis > RNA polymerase II-dependent transcription > transcription initiation > TFIIa basal transcription factor heterodimer > large subunit (2); RNA biosynthesis > RNA polymerase II-dependent transcription > transcription initiation > TFIIa basal transcription factor heterodimer > small subunit (1)

RNA biosynthesis > RNA polymerase II-dependent transcription > transcription initiation > TFIIa basal transcription factor heterodimer > large subunit (2):
- MD03G1086200
- MD11G1094800

RNA biosynthesis > RNA polymerase II-dependent transcription > transcription initiation > TFIIa basal transcription factor heterodimer > small subunit (1):
MD08G1203900
